One subsystem of EMBL GEMs Chitinophaga niabensis DSM 24787, a genome-scale metabolic model of Chitinophaga niabensis DSM 24787: 4 reactions and 2 genes.
The model file names no subsystems; reactions are grouped by the subsystem or pathway that their identifiers have in BiGG, VMH, KEGG or MetaCyc, so a group may be only a fragment of its pathway.

- H2O + Formamide => Formate + Ammonium in the cytosol. FORAMD (EC 3.5.1.49), no gene assigned.
- ATP + D Gluconate => 6-Phospho-D-gluconate + ADP + H+ in the cytosol. Gluconokinase (EC 2.7.1.12), encoded by WP_074241522.1.
- 2-Methylcitrate <=> Methylisocitrate in the cytosol. Methyl cis aconitase, no gene assigned.
- 2 H2O + Dextrin => 2 D-Glucose in the cytosol. Maltodextrin glucosidase  dextrin, encoded by WP_074240669.1.

Genes: WP_074241522.1, WP_074240669.1

Subsystem: Carbohydrates and related molecules